Organism: Musa acuminata
Source: MapMan bin assignment (PLAZA 5.0)

Genes assigned to this bin (6):
Ma03_g12970, Ma04_g27000, Ma06_g22450, Ma06_g37130, Ma07_g22410, Ma09_g08790

MapMan bin: Protein biosynthesis > ribosome biogenesis > small ribosomal subunit (SSU) > SSU proteome > component RPS11
Identifier: 17.1.3.1.12
Parent bin: Protein biosynthesis > ribosome biogenesis > small ribosomal subunit (SSU) > SSU proteome
